Organism: Sus scrofa

Inferred computationally, by protein orthology, from the curated human pathway; names of forms and residue numbers follow that pathway's proteins.

Steps, following the curated links (steps without a link are placed after those that make their inputs):

Reaction 1: Digestion of branched starch (amylopectin) by extracellular amylase
H2O + starch (amylopectin) => Mal + maltotriose + limit dextrin
Compartment: extracellular region
Catalyst: alpha-amylase, alpha-amylase activity (EC 3.2.1.1)
Where:
  Mal = maltose
  maltotriose = alpha-maltotriose
  alpha-amylase = any of Homologues of AMY2A, Homologues of AMY1B
  Homologues of AMY2A = any of LOC100153854, AMY2, LOC110258046, I3LLP2, I3LSA5
  Homologues of AMY1B = any of AMY2, I3LLP2, I3LSA5
PMID: 15299664, 10769135, 8368500, 2452973
Followed by: step 7, step 6, step 2, step 5, step 4

Reaction 2: Digestion of 1-6 linkages of limit dextrins to yield maltose, maltotriose, longer maltosides, and glucose
H2O + limit dextrin => Mal + Glc + maltotriose
Compartment: extracellular region
Catalyst: sucrase-isomaltase dimer [plasma membrane], alpha-1,4-glucosidase activity (EC 3.2.1.20)
Where:
  Glc = D-glucopyranose
  sucrase-isomaltase dimer = complex of 2 sucrase-isomaltase
  sucrase-isomaltase = complex of SI(1008-1826), SI(2-1006)
PMID: 3897250, 807575, 9446624
Followed by: step 7, step 6, step 5, step 4
Leads on, in another pathway, to: SLC5A1 cotransports Glc,Gal with Na+ from extracellular region to cytosol

Reaction 3: Digestion of linear starch (amylose) by extracellular amylase
H2O + starch (amylose) => Mal + maltotriose
Compartment: extracellular region
Catalyst: alpha-amylase, alpha-amylase activity (EC 3.2.1.1)
PMID: 15299664, 10769135, 8368500, 2452973
Followed by: step 7, step 6, step 5, step 4

Reaction 4: maltotriose + H2O => maltose + D-glucose (sucrase-isomaltase)
H2O + maltotriose => Mal + Glc
Compartment: extracellular region
Catalyst: sucrase-isomaltase dimer [plasma membrane], alpha-1,4-glucosidase activity (EC 3.2.1.20)
PMID: 3897250, 12547908
Followed by: step 7, step 6
Leads on, in another pathway, to: SLC5A1 cotransports Glc,Gal with Na+ from extracellular region to cytosol

Reaction 5: maltotriose + H2O => maltose + D-glucose (maltase-glucoamylase)
H2O + maltotriose => Mal + Glc
Compartment: extracellular region
Catalyst: MGAM dimer [plasma membrane], alpha-1,4-glucosidase activity (EC 3.2.1.20)
Where:
  MGAM dimer = complex of 2 MGAM
PMID: 3897250, 12547908
Followed by: step 7, step 6
Leads on, in another pathway, to: SLC5A1 cotransports Glc,Gal with Na+ from extracellular region to cytosol

Reaction 6: maltose + H2O => 2 D-glucose (sucrase-isomaltase)
H2O + Mal => 2 Glc
Compartment: extracellular region
Catalyst: sucrase-isomaltase dimer [plasma membrane], alpha-1,4-glucosidase activity (EC 3.2.1.20)
PMID: 3897250, 12547908
Leads on, in another pathway, to: SLC5A1 cotransports Glc,Gal with Na+ from extracellular region to cytosol

Reaction 7: maltose + H2O => 2 D-glucose (maltase-glucoamylase)
H2O + Mal => 2 Glc
Compartment: extracellular region
Catalyst: MGAM dimer [plasma membrane], alpha-1,4-glucosidase activity (EC 3.2.1.20)
PMID: 3897250, 12547908
Leads on, in another pathway, to: SLC5A1 cotransports Glc,Gal with Na+ from extracellular region to cytosol

Reaction 8: sucrose + H2O => glucose + fructose
H2O + Suc => Glc + Fru
Compartment: extracellular region
Catalyst: sucrase-isomaltase dimer [plasma membrane], sucrose alpha-glucosidase activity (active unit: SI(1008-1826)) (EC 3.2.1.48)
Where:
  Suc = sucrose
  Fru = D-fructose
PMID: 3800897, 3897250, 807575
Leads on, in another pathway, to: SLC5A1 cotransports Glc,Gal with Na+ from extracellular region to cytosol; Transport (influx) of fructose by GLUT5

Reaction 9: CHIA hydrolyses chitin
H2O + chitin => GlcNAc-beta1,4-GlcNAc-beta1,4-GlcNAc + GlcNAc-beta1,4-GlcNAc
Compartment: extracellular region
Catalyst: CHIA, chitinase activity (EC 3.2.1.14)
Where:
  GlcNAc-beta1,4-GlcNAc-beta1,4-GlcNAc = N-acetyl-beta-D-glucosaminyl-(1->4)-N-acetyl-beta-D-glucosaminyl-(1->4)-N-acetyl-beta-D-glucosaminyl group
  GlcNAc-beta1,4-GlcNAc = N-acetyl-beta-D-glucosaminyl-(1->4)-N-acetyl-beta-D-glucosaminyl group
PMID: 11085997, 16584180, 18824549, 19241384, 19435888

Reaction 10: CHIT1 hydrolyses CHIT to 3xADGP
H2O + CHIT => 3 ADGP
Compartment: extracellular region
Catalyst: CHIT1, hydrolase activity, hydrolyzing O-glycosyl compounds (EC 3.2.1)
Where:
  CHIT = chitotriose
  ADGP = 2-amino-2-deoxy-D-glucopyranose
PMID: 7836450

Reaction 11: isomaltose + H2O => 2 D-glucose (sucrase-isomaltase)
H2O + iMal => 2 Glc
Compartment: extracellular region
Catalyst: sucrase-isomaltase dimer [plasma membrane], alpha-1,4-glucosidase activity (EC 3.2.1.20)
Where:
  iMal = isomaltose
PMID: 3800897, 7906143, 3897250, 20356844

Reaction 12: lactose + H2O => D-glucose + D-galactose
H2O + Lac => Glc + D-galactose
Compartment: extracellular region
Catalyst: LCT dimer [plasma membrane], lactase activity (EC 3.2.1.108)
Where:
  Lac = lactose
  D-galactose = aldehydo-D-galactose
  LCT dimer = complex of 2 LOC100625897
PMID: 7487100, 3897250, 8951031, 19955176, 12692040, 14616060
Leads on, in another pathway, to: SLC5A1 cotransports Glc,Gal with Na+ from extracellular region to cytosol

Participating genes (10): AMY2, CHIA, CHIT1, I3LI68, I3LLP2, I3LSA5, LOC100153854, LOC100625897, LOC110258046, MGAM

Name of the pathway: Digestion of dietary carbohydrate
Reactome R-SSC-189085; GO: polysaccharide digestion (GO:0044245)

Parent pathway: Digestion

PMID: 7555019